# LDAF1
Organism: Homo sapiens
Evidence: text mining, prediction, high-throughput screens or automatic expansion of pathway diagrams; not curated as such by hand
Identifier: Q96B96
Protein name: Lipid droplet assembly factor 1

Text-mined or predicted regulation:
1. Transcription factors without a cited paper, each regulates transcription of LDAF1: CTCF, FOS, FOXP1, TFAP2C [PAZAR, DoRothEA confidence D]; E2F1 [ENCODE-proximal]; E2F4 [ARACNe-GTEx, PAZAR, DoRothEA confidence D]; SNAPC4 [ReMap, DoRothEA confidence D]